MapMan bin: Protein homeostasis > autophagy > phagophore expansion > ATG8-phosphatidylethanolamine conjugation system > ATG8-conjugation E2 protein (ATG3)
Species: Triticum aestivum
Database: MapMan bin assignment (PLAZA 5.0)
Identifier: 19.3.3.4.3
Parent bin: Protein homeostasis > autophagy > phagophore expansion > ATG8-phosphatidylethanolamine conjugation system

Genes assigned to this bin (3):
- LOC123052490 (autophagy-related protein 3)
- LOC123181691 (autophagy-related protein 3)
- LOC100415831 (autophagy-related protein 3)
